IMP biosynthesis via salvage pathway in Gongylonema pulchrum

Class: Purine metabolism. Proteins placed by automatic annotation (unreviewed entries).

Other members. Genes: GPUH_LOCUS2584 (A0A3P6P6R3), GPUH_LOCUS18558 (A0A3P7N9B6)
